A KEGG organism pathway
Organism: Fusobacterium gonidiaformans (Prokaryotes > Bacteria > Fusobacteriota > Fusobacterium)
Projected from a reference pathway through KEGG orthologs, so not all of it need apply to this organism.

Reactions
- CDP-choline + (FucNAc4N)1 (GalNAc)2 (Glc)1 (Rib-ol)1 (P)1 (PP-Und)1 => (Cho)1 (FucNAc4N)1 (GalNAc)2 (Glc)1 (Rib-ol)1 (P)2 (PP-Und)1. CDP-choline + G13199 <=> CMP + G13200 (R12821, EC 2.7.8.-). Catalysed by lipopolysaccharide cholinephosphotransferase: C4N16_07650.
- di-trans,poly-cis-Undecaprenyl diphosphate => di-trans,poly-cis-Undecaprenyl phosphate. di-trans,poly-cis-Undecaprenyl diphosphate + H2O <=> di-trans,poly-cis-Undecaprenyl phosphate + Orthophosphate (R05627, EC 3.6.1.27). Catalysed by undecaprenyl-diphosphatase: C4N16_04685.

This pathway is Teichoic acid biosynthesis - Fusobacterium gonidiaformans.
KEGG pathway fgo00552
Class: Metabolism > Glycan biosynthesis and metabolism
